Pantothenate/CoA biosynthesis in Peptoclostridium acidaminophilum DSM 3953

Genome GCF_000597865.1 (Clostridia); 8 of 13 orthologous groups present.

- PanB, Ketopantoate hydroxymethyltransferase (COG0413; EC 2.1.2.11): EAL2_RS05055 (WP_025435323.1, 278 aa)
  (6R)-5,10-methylene-5,6,7,8-tetrahydrofolate + 3-methyl-2-oxobutanoate + H2O = 2-dehydropantoate + (6S)-5,6,7,8-tetrahydrofolate
- PanE, Ketopantoate reductase (COG1893; EC 1.1.1.169): EAL2_RS03985 (WP_025435121.1, 129 aa)
  (R)-pantoate + NADP(+) = 2-dehydropantoate + NADPH + H(+)
- PanD, Aspartate 1-decarboxylase (COG0853; EC 4.1.1.11): EAL2_RS05065 (WP_025435325.1, 127 aa)
  L-aspartate + H(+) = beta-alanine + CO2
- GadA, Aspartate 1-decarboxylase (COG0076; EC 4.1.1.11): EAL2_RS08555 (WP_025435985.1, 458 aa), EAL2_RS14405 (WP_025437056.1, 468 aa)
  L-aspartate + H(+) = beta-alanine + CO2
- PanC, Pantothenate synthetase (pantoate--beta-alanine ligase, AMP-forming) (COG0414; EC 6.3.2.1): EAL2_RS05060 (WP_025435324.1, 282 aa)
  (R)-pantoate + beta-alanine + ATP = (R)-pantothenate + AMP + diphosphate + H(+)
- CoaBC, Phosphopantothenoylcysteine synthetase (COG0452; EC 4.1.1.36;EC 6.3.2.5): EAL2_RS07350 (WP_025435754.1, 399 aa)
  N-[(R)-4-phosphopantothenoyl]-L-cysteine + H(+) = (R)-4'-phosphopantetheine + CO2; (R)-4'-phosphopantothenate + L-cysteine + CTP = N-[(R)-4-phosphopantothenoyl]-L-cysteine + CMP + diphosphate + H(+)
- CoaD, Phosphopantetheine adenylyltransferase (COG0669; EC 2.7.7.3): EAL2_RS07260 (WP_025435736.1, 162 aa)
  (R)-4'-phosphopantetheine + ATP + H(+) = 3'-dephospho-CoA + diphosphate
- CoaE, Dephospho-CoA kinase (COG0237; EC 2.7.1.24): EAL2_RS05675 (WP_207641135.1, 205 aa)
  3'-dephospho-CoA + ATP = ADP + CoA + H(+)
Not found in this genome: aPPS (COG1701), CoaA (COG1072), PanK (COG5146), PoK (COG1829), CAB4 (COG1019)
